N-acetylneuraminate metabolism in Schumannella luteola

Class: Amino-sugar metabolism. Proteins placed by automatic annotation (unreviewed entries).

Member: N-acylneuraminate cytidylyltransferase (EC 2.7.7.43). Genes: BJ979_000449 (A0A852Y6B5)
  an N-acylneuraminate + CTP = a CMP-N-acyl-beta-neuraminate + diphosphate [RHEA:11344]
